One subsystem of EMBL GEMs Corallococcus coralloides DSM 2259, a genome-scale metabolic model of Corallococcus coralloides DSM 2259: 117 reactions and 74 genes.
The model file names no subsystems; reactions are grouped by the subsystem or pathway that their identifiers have in BiGG, VMH, KEGG or MetaCyc, so a group may be only a fragment of its pathway.

1. 2',3'-cyclic-nucleotide phosphodiesterase (UMP) (periplasm), EC 3.1.4.16
   2',3'-Cyclic UMP + H2O -> 3'-UMP + H+  (periplasm)
   Genes: WP_014394628.1

2. 3'-nucleotidase (UMP) (periplasm), EC 3.1.3.6
   3'-UMP + H2O -> Phosphate + Uridine  (periplasm)
   Genes: WP_014394628.1

3. 2',3'-cyclic-nucleotide phosphodiesterase (CMP) (periplasm), EC 3.1.4.16
   2',3'-Cyclic CMP + H2O -> 3'-cmp + H+  (periplasm)
   Genes: WP_014394628.1

4. 3'-nucleotidase (CMP) (periplasm), EC 3.1.3.6
   3'-cmp + H2O -> Cytidine + Phosphate  (periplasm)
   Genes: WP_014394628.1

5. 2',3'-cyclic-nucleotide phosphodiesterase (AMP) (periplasm), EC 3.1.4.16
   2',3'-Cyclic AMP + H2O -> 3'-AMP + H+  (periplasm)
   Genes: WP_014394628.1

6. 3'-nucleotidase (AMP) (periplasm), EC 3.1.3.6
   3'-AMP + H2O -> Adenosine + Phosphate  (periplasm)
   Genes: WP_014394628.1

7. 2',3'-cyclic-nucleotide phosphodiesterase (GMP) (periplasm), EC 3.1.4.16
   2',3'-Cyclic GMP + H2O -> 3'-GMP + H+  (periplasm)
   Genes: WP_014394628.1

8. 3'-nucleotidase (GMP) (periplasm), EC 3.1.3.6
   3'-GMP + H2O -> Guanosine + Phosphate  (periplasm)
   Genes: WP_014394628.1

9. Adenylate kinase, EC 2.7.4.3
   AMP + ATP <-> 2 ADP  (cytosol)
   Genes: WP_014395881.1

10. Adentylate kinase (GTP), EC 2.7.4.4
   AMP + GTP <-> ADP + GDP  (cytosol)
   Genes: WP_014395881.1

11. Adenylate cyclase, EC 4.6.1.1
   ATP -> CAMP + Diphosphate  (cytosol)
   Genes: WP_014393613.1 or WP_014396318.1 or WP_014396609.1 or WP_043322144.1 or (WP_014400029.1 and WP_014400759.1)

12. 3',5'-cyclic-nucleotide phosphodiesterase, EC 3.1.4.53
   CAMP + H2O -> AMP + H+  (cytosol)
   Genes: WP_014398437.1 or WP_043321152.1

13. ADPribose diphosphatase, EC 3.6.1.13
   ADPribose + H2O -> AMP + 2 H+ + Alpha-D-Ribose 5-phosphate  (cytosol)
   Genes: WP_014393057.1 or WP_014394824.1 or WP_014395365.1 or WP_014396377.1 or WP_014398312.1

14. Ap4A synthetase, EC 2.7.7
   2 ATP + H+ -> P1,P4-Bis(5'-adenosyl) tetraphosphate + Diphosphate  (cytosol)
   Genes: WP_014398860.1

15. Ap4A hydrolase, EC 3.6.1.41
   P1,P4-Bis(5'-adenosyl) tetraphosphate + H2O -> 2 ADP + 2 H+  (cytosol)
   Genes: WP_014392951.1 or WP_014398709.1

16. ATP amine hydrolysis (spontaneous), EC 3.5.4.18
   ATP + H+ + H2O -> ITP + Ammonium  (cytosol)
   Genes: none (spontaneous)

17. Adentylate kinase (ITP)
   AMP + ITP <-> ADP + IDP  (cytosol)
   Genes: WP_014395881.1

18. Nucleoside-triphosphatase (ITP), EC 3.6.1.5
   H2O + ITP -> H+ + IDP + Phosphate  (cytosol)
   Genes: WP_014400099.1

19. Nucleoside triphosphate pyrophosphorylase (itp), EC 3.6.1.8
   H2O + ITP -> H+ + IMP + Diphosphate  (cytosol)
   Genes: WP_014394862.1

20. 5'-nucleotidase (IMP), EC 3.1.3.5
   H2O + IMP -> Inosine + Phosphate  (cytosol)
   Genes: WP_014393158.1 or WP_014395074.1

21. Purine-nucleoside phosphorylase (Inosine), EC 2.4.2.15
   Inosine + Phosphate <-> Hypoxanthine + Alpha-D-Ribose 1-phosphate  (cytosol)
   Genes: WP_014398540.1

22. Hypoxanthine dehydrogenase, EC 1.17.1.4
   H2O + Hypoxanthine + NAD+ -> H+ + NADH + Xanthine  (cytosol)
   Genes: WP_014399426.1 or WP_014399427.1 or WP_052313104.1 or WP_085960270.1

23. Purine-nucleoside phosphorylase (Xanthosine), EC 2.4.2.1
   Phosphate + Xanthosine <-> Alpha-D-Ribose 1-phosphate + Xanthine  (cytosol)
   Genes: WP_014398540.1

24. Purine-nucleoside phosphorylase (Adenosine), EC 2.4.2.1
   Adenosine + Phosphate <-> Adenine + Alpha-D-Ribose 1-phosphate  (cytosol)
   Genes: WP_014398540.1

25. Adenine deaminase, EC 3.5.4.2
   Adenine + H+ + H2O -> Hypoxanthine + Ammonium  (cytosol)
   Genes: WP_014394981.1

26. Hypoxanthine phosphoribosyltransferase (Hypoxanthine), EC 2.4.2.8
   Hypoxanthine + 5-Phospho-alpha-D-ribose 1-diphosphate -> IMP + Diphosphate  (cytosol)
   Genes: WP_014393866.1 or WP_014395248.1

27. Purine-nucleoside phosphorylase (Deoxyinosine), EC 2.4.2.4
   Deoxyinosine + Phosphate <-> 2-Deoxy-D-ribose 1-phosphate + Hypoxanthine  (cytosol)
   Genes: WP_014398540.1

28. Deoxyuridine phosphorylase, EC 2.4.2.4
   Deoxyuridine + Phosphate <-> 2-Deoxy-D-ribose 1-phosphate + Uracil  (cytosol)
   Genes: WP_014398540.1 or WP_014398975.1

29. Purine-nucleoside phosphorylase (Deoxyadenosine), EC 2.4.2.1
   Deoxyadenosine + Phosphate <-> 2-Deoxy-D-ribose 1-phosphate + Adenine  (cytosol)
   Genes: WP_014398540.1

30. Purine-nucleoside phosphorylase (Deoxyguanosine), EC 2.4.2.4
   Deoxyguanosine + Phosphate <-> 2-Deoxy-D-ribose 1-phosphate + Guanine  (cytosol)
   Genes: WP_014398540.1

31. Thymidine phosphorylase, EC 2.4.2.4
   Phosphate + Thymidine <-> 2-Deoxy-D-ribose 1-phosphate + Thymine  (cytosol)
   Genes: WP_014398975.1

32. Guanine deaminase, EC 3.5.4.3
   Guanine + H+ + H2O -> Ammonium + Xanthine  (cytosol)
   Genes: WP_014394693.1

33. Xanthine dehydrogenase, EC 1.17.1.4
   H2O + NAD+ + Xanthine -> H+ + NADH + Urate  (cytosol)
   Genes: WP_014399426.1 or WP_014399427.1 or WP_052313104.1 or WP_085960270.1

34. Xanthine phosphoribosyltransferase, EC 2.4.2.8
   5-Phospho-alpha-D-ribose 1-diphosphate + Xanthine -> Diphosphate + Xanthosine 5'-phosphate  (cytosol)
   Genes: WP_014393866.1

35. 5'-nucleotidase (XMP), EC 3.1.3.5
   H2O + Xanthosine 5'-phosphate -> Phosphate + Xanthosine  (cytosol)
   Genes: WP_014393158.1 or WP_014394628.1 or WP_014395074.1

36. Guanine phosphoribosyltransferase, EC 2.4.2.8
   Guanine + 5-Phospho-alpha-D-ribose 1-diphosphate -> GMP + Diphosphate  (cytosol)
   Genes: WP_014393866.1 or WP_014395046.1 or WP_014395248.1

37. Guanylate kinase (GMP:ATP), EC 2.7.4.8
   ATP + GMP <-> ADP + GDP  (cytosol)
   Genes: WP_014395515.1

38. 5'-nucleotidase (GMP), EC 3.1.3.5
   GMP + H2O -> Guanosine + Phosphate  (cytosol)
   Genes: WP_014394628.1 or WP_014395074.1

39. Purine-nucleoside phosphorylase (Guanosine), EC 2.4.2.15
   Guanosine + Phosphate <-> Guanine + Alpha-D-Ribose 1-phosphate  (cytosol)
   Genes: WP_014398540.1

40. Pyrimidine-nucleoside phosphorylase (uracil), EC 2.4.2.3
   Phosphate + Uridine <-> Alpha-D-Ribose 1-phosphate + Uracil  (cytosol)
   Genes: WP_014398975.1

41. Uracil phosphoribosyltransferase, EC 2.4.2.9
   5-Phospho-alpha-D-ribose 1-diphosphate + Uracil -> Diphosphate + UMP  (cytosol)
   Genes: WP_014392959.1

42. 5'-nucleotidase (UMP), EC 3.1.3.5
   H2O + UMP -> Phosphate + Uridine  (cytosol)
   Genes: WP_014393158.1 or WP_014394628.1 or WP_014395074.1

43. Uridine kinase  ATPUridine, EC 2.7.1.48
   ATP + Uridine -> ADP + H+ + UMP  (cytosol)
   Genes: WP_014396625.1

44. UMP kinase, EC 2.7.4.4
   ATP + UMP <-> ADP + UDP  (cytosol)
   Genes: WP_014395056.1 or WP_014396717.1

45. Uridine kinase (GTP:Uridine), EC 2.7.1.48
   GTP + Uridine -> GDP + H+ + UMP  (cytosol)
   Genes: WP_014396625.1

46. Adenine phosphoribosyltransferase, EC 2.4.2.8
   Adenine + 5-Phospho-alpha-D-ribose 1-diphosphate -> AMP + Diphosphate  (cytosol)
   Genes: WP_014395046.1

47. Cytosine deaminase, EC 3.5.4.1
   Cytosine + H+ + H2O -> Ammonium + Uracil  (cytosol)
   Genes: WP_014394804.1

48. Cytidylate kinase (CMP), EC 2.7.4.25
   ATP + CMP <-> ADP + CDP  (cytosol)
   Genes: WP_014396717.1

49. Nucleoside-diphosphate kinase (ATP:CDP), EC 2.7.4.6
   ATP + CDP <-> ADP + CTP  (cytosol)
   Genes: WP_014397302.1

50. Nucleoside-triphosphatase (CTP), EC 3.6.1.5
   CTP + H2O -> CDP + H+ + Phosphate  (cytosol)
   Genes: WP_014400099.1

51. Pyruvate kinase(4), EC 2.7.1.40
   CDP + H+ + Phosphoenolpyruvate -> CTP + Pyruvate  (cytosol)
   Genes: WP_014399696.1

52. Nucleoside triphosphate pyrophosphorylase (ctp), EC 3.6.1.8
   CTP + H2O -> CMP + H+ + Diphosphate  (cytosol)
   Genes: WP_014395479.1 or WP_014397046.1

53. Ribonucleoside-diphosphate reductase (CDP), EC 1.17.4.1
   CDP + Reduced thioredoxin -> DCDP + H2O + Oxidized thioredoxin  (cytosol)
   Genes: WP_014397930.1 or WP_014398183.1 or WP_014400209.1 or (WP_014395250.1 and WP_085960296.1)

54. Cytidylate kinase (dCMP), EC 2.7.4.25
   ATP + DCMP <-> ADP + DCDP  (cytosol)
   Genes: WP_014396717.1

55. Nucleoside-diphosphate kinase (ATP:dCDP), EC 2.7.4.6
   ATP + DCDP <-> ADP + DCTP  (cytosol)
   Genes: WP_014397302.1

56. Nucleoside triphosphate pyrophosphorylase (dctp), EC 3.6.1.65
   DCTP + H2O -> DCMP + H+ + Diphosphate  (cytosol)
   Genes: WP_014395479.1 or WP_014397046.1

57. 5'-nucleotidase (dCMP), EC 3.1.3.89
   DCMP + H2O -> Deoxycytidine + Phosphate  (cytosol)
   Genes: WP_014393158.1 or WP_014394628.1

58. Deoxycytidine deaminase, EC 3.5.4.5
   Deoxycytidine + H+ + H2O -> Deoxyuridine + Ammonium  (cytosol)
   Genes: WP_014398972.1

59. Deoxyuridine kinase (ATP:Deoxyuridine), EC 2.7.1.21
   ATP + Deoxyuridine -> ADP + DUMP + H+  (cytosol)
   Genes: WP_043321219.1

60. 5'-nucleotidase (dUMP), EC 3.1.3.89
   DUMP + H2O -> Deoxyuridine + Phosphate  (cytosol)
   Genes: WP_014393158.1 or WP_014394628.1

61. Thymidylate synthase, EC 2.1.1.45
   DUMP + 5,10-Methylenetetrahydrofolate -> 7,8-Dihydrofolate + DTMP  (cytosol)
   Genes: WP_014397529.1 or WP_014399276.1

62. DTMP kinase, EC 2.7.4.9
   ATP + DTMP <-> ADP + DTDP  (cytosol)
   Genes: WP_014397490.1 or WP_014398252.1

63. Nucleoside-diphosphate kinase (ATP:dTDP), EC 2.7.4.6
   ATP + DTDP <-> ADP + DTTP  (cytosol)
   Genes: WP_014397302.1

64. Nucleoside triphosphate pyrophosphorylase (dttp), EC 3.6.1.19
   DTTP + H2O -> DTMP + H+ + Diphosphate  (cytosol)
   Genes: WP_014395479.1

65. 5'-nucleotidase (dTMP), EC 3.1.3.89
   DTMP + H2O -> Phosphate + Thymidine  (cytosol)
   Genes: WP_014393158.1 or WP_014394628.1

66. Thymidine kinase (ATP:thymidine), EC 2.7.1.21
   ATP + Thymidine -> ADP + DTMP + H+  (cytosol)
   Genes: WP_014397490.1 or WP_043321219.1

67. Uridylate kinase (dUMP), EC 2.7.4.9
   ATP + DUMP <-> ADP + DUDP  (cytosol)
   Genes: WP_014397490.1

68. Nucleoside-diphosphate kinase (ATP:dUDP), EC 2.7.4.6
   ATP + DUDP <-> ADP + DUTP  (cytosol)
   Genes: WP_014397302.1

69. DUTP diphosphatase, EC 3.6.1.23
   DUTP + H2O -> DUMP + H+ + Diphosphate  (cytosol)
   Genes: WP_014398803.1

70. Diguanylate cyclase
   2 GTP -> 2 Diphosphate + Cyclic diguanosine monophosphate  (cytosol)
   Genes: WP_014396131.1 or WP_014396426.1 or WP_014396664.1 or WP_014396723.1 or WP_014398150.1 or WP_014398191.1 or WP_014398437.1 or WP_014400226.1 or WP_014400563.1 or WP_043321831.1 or WP_043322026.1 or WP_043323633.1

71. GTP amine hydrolysis (spontaneous)
   GTP + H+ + H2O -> Ammonium + XTP  (cytosol)
   Genes: none (spontaneous)

72. Nucleoside triphosphate pyrophosphorylase (xtp), EC 3.6.1.66
   H2O + XTP -> H+ + Diphosphate + Xanthosine 5'-phosphate  (cytosol)
   Genes: WP_014394862.1

73. Guanylate cyclase, EC 4.6.1.2
   GTP -> 3',5'-Cyclic GMP + Diphosphate  (cytosol)
   Genes: WP_014396318.1

74. 3',5'-cyclic-nucleotide phosphodiesterase, EC 3.1.4.35
   3',5'-Cyclic GMP + H2O -> GMP + H+  (cytosol)
   Genes: WP_043321152.1

75. Linear diguanylate phosphodiesterase
   H2O + 5-Phosphoguanylyl(3->5)guanosine -> 2 GMP + H+  (cytosol)

76. Nucleoside-diphosphate kinase (ATP:GDP), EC 2.7.4.6
   ATP + GDP <-> ADP + GTP  (cytosol)
   Genes: WP_014397302.1

77. Nucleoside-diphosphate kinase (ATP:UDP), EC 2.7.4.6
   ATP + UDP <-> ADP + UTP  (cytosol)
   Genes: WP_014397302.1

78. Nucleoside triphosphate pyrophosphorylase (utp), EC 3.6.1.8
   H2O + UTP -> H+ + Diphosphate + UMP  (cytosol)
   Genes: WP_014395479.1

79. Nicotinate-nucleotide adenylyltransferase, EC 2.7.7.18
   ATP + H+ + Nicotinate D-ribonucleotide <-> Deamino-NAD+ + Diphosphate  (cytosol)
   Genes: WP_083892137.1

80. 5'-nucleotidase (XMP), EC 3.1.3.5
   H2O + Xanthosine 5'-phosphate -> Phosphate + Xanthosine  (periplasm)
   Genes: WP_014394762.1

81. 5'-nucleotidase (IMP), EC 3.1.3.5
   H2O + IMP -> Inosine + Phosphate  (periplasm)
   Genes: WP_014394762.1

82. 5'-nucleotidase (UMP), EC 3.1.3.5
   H2O + UMP -> Phosphate + Uridine  (periplasm)
   Genes: WP_014394762.1

83. 5'-nucleotidase (dCMP), EC 3.1.3.89
   DCMP + H2O -> Deoxycytidine + Phosphate  (periplasm)
   Genes: WP_014394762.1

84. 5'-nucleotidase (CMP), EC 3.1.3.91
   CMP + H2O -> Cytidine + Phosphate  (cytosol)
   Genes: WP_014393158.1 or WP_014394628.1 or WP_014395074.1

85. Cytidine deaminase, EC 3.5.4.5
   Cytidine + H+ + H2O -> Ammonium + Uridine  (cytosol)
   Genes: WP_014398972.1

86. ATP:cytidine 5'-phosphotransferase, EC 2.7.1.48
   ATP + Cytidine -> ADP + CMP + H+  (cytosol)
   Genes: WP_014396625.1

87. Cytidine kinase (GTP), EC 2.7.1.48
   Cytidine + GTP -> CMP + GDP + H+  (cytosol)
   Genes: WP_014396625.1

88. 5'-nucleotidase (CMP), EC 3.1.3.91
   CMP + H2O -> Cytidine + Phosphate  (periplasm)
   Genes: WP_014394762.1

89. 5'-nucleotidase (dTMP), EC 3.1.3.89
   DTMP + H2O -> Phosphate + Thymidine  (periplasm)
   Genes: WP_014394762.1

90. 5'-nucleotidase (dAMP), EC 3.1.3.89
   DAMP + H2O -> Deoxyadenosine + Phosphate  (periplasm)
   Genes: WP_014394762.1

91. 5'-nucleotidase (AMP), EC 3.1.3.5
   AMP + H2O -> Adenosine + Phosphate  (cytosol)
   Genes: WP_014393158.1 or WP_014394628.1 or WP_014395074.1

92. Adenosine deaminase, EC 3.5.4.4
   Adenosine + H+ + H2O -> Inosine + Ammonium  (cytosol)
   Genes: WP_014394378.1 or WP_014397813.1

93. Adenosine kinase, EC 2.7.1.74
   Adenosine + ATP -> ADP + AMP + H+  (cytosol)
   Genes: WP_014395881.1 or WP_014395891.1 or WP_014397093.1

94. 5'-nucleotidase (AMP), EC 3.1.3.5
   AMP + H2O -> Adenosine + Phosphate  (periplasm)
   Genes: WP_014394762.1

95. 5'-nucleotidase (dGMP), EC 3.1.3.89
   DGMP + H2O -> Deoxyguanosine + Phosphate  (periplasm)
   Genes: WP_014394762.1

96. 5'-nucleotidase (GMP), EC 3.1.3.5
   GMP + H2O -> Guanosine + Phosphate  (periplasm)
   Genes: WP_014394762.1

97. Nucleoside-triphosphatase (GTP), EC 3.6.5.6
   GTP + H2O -> GDP + H+ + Phosphate  (cytosol)
   Genes: WP_014400099.1

98. Nucleoside triphosphate pyrophosphorylase (gtp), EC 3.6.1.8
   GTP + H2O -> GMP + H+ + Diphosphate  (cytosol)
   Genes: WP_014395479.1

99. Nucleoside triphosphate pyrophosphorylase (atp), EC 3.6.1.8
   ATP + H2O -> AMP + H+ + Diphosphate  (cytosol)
   Genes: WP_014395479.1

100. Pyruvate kinase(2), EC 2.7.1.40
   H+ + Phosphoenolpyruvate + UDP -> Pyruvate + UTP  (cytosol)
   Genes: WP_014399696.1

101. Pyruvate kinase(3), EC 2.7.1.40
   GDP + H+ + Phosphoenolpyruvate -> GTP + Pyruvate  (cytosol)
   Genes: WP_014399696.1

102. Ribonucleoside-diphosphate reductase (ADP), EC 1.17.4.1
   ADP + Reduced thioredoxin -> DADP + H2O + Oxidized thioredoxin  (cytosol)
   Genes: WP_014397930.1 or WP_014398183.1 or WP_014400209.1 or (WP_014395250.1 and WP_085960296.1)

103. Deoxyadenylate kinase, EC 2.7.4.3
   ATP + DAMP <-> ADP + DADP  (cytosol)
   Genes: WP_014395881.1 or WP_014397347.1

104. Nucleoside-diphosphate kinase (ATP:dADP), EC 2.7.4.6
   ATP + DADP <-> ADP + DATP  (cytosol)
   Genes: WP_014397302.1

105. DATP amine hydrolysis (spontaneous)
   DATP + H+ + H2O -> DITP + Ammonium  (cytosol)
   Genes: none (spontaneous)

106. Nucleoside triphosphate pyrophosphorylase (ditp), EC 3.6.1.66
   DITP + H2O -> DIMP + H+ + Diphosphate  (cytosol)
   Genes: WP_014394862.1

107. 5'-nucleotidase (dIMP)
   DIMP + H2O -> Deoxyinosine + Phosphate  (cytosol)

108. Nucleoside triphosphate pyrophosphorylase (datp), EC 3.6.1.19
   DATP + H2O -> DAMP + H+ + Diphosphate  (cytosol)
   Genes: WP_014395479.1

109. 5'-nucleotidase (dAMP), EC 3.1.3.89
   DAMP + H2O -> Deoxyadenosine + Phosphate  (cytosol)
   Genes: WP_014393158.1 or WP_014394628.1

110. Deoxyadenosine deaminase, EC 3.5.4.4
   Deoxyadenosine + H+ + H2O -> Deoxyinosine + Ammonium  (cytosol)
   Genes: WP_014394378.1 or WP_014397813.1

111. Ribonucleoside-diphosphate reductase (GDP), EC 1.17.4.1
   GDP + Reduced thioredoxin -> DGDP + H2O + Oxidized thioredoxin  (cytosol)
   Genes: WP_014397930.1 or WP_014398183.1 or WP_014400209.1 or (WP_014395250.1 and WP_085960296.1)

112. Deoxyguanylate kinase (dGMP:ATP), EC 2.7.4.8
   ATP + DGMP <-> ADP + DGDP  (cytosol)
   Genes: WP_014395515.1

113. Nucleoside-diphosphate kinase (ATP:dGDP), EC 2.7.4.6
   ATP + DGDP <-> ADP + DGTP  (cytosol)
   Genes: WP_014397302.1

114. Nucleoside triphosphate pyrophosphorylase (dgtp), EC 3.6.1.19
   DGTP + H2O -> DGMP + H+ + Diphosphate  (cytosol)
   Genes: WP_014395479.1

115. 5'-nucleotidase (dGMP), EC 3.1.3.89
   DGMP + H2O -> Deoxyguanosine + Phosphate  (cytosol)
   Genes: WP_014393158.1 or WP_014394628.1

116. Nucleoside triphosphate tripolyhydrolase, EC 3.1.5.1
   DGTP + H2O -> Deoxyguanosine + Inorganic triphosphate  (cytosol)
   Genes: WP_014395166.1

117. Ribonucleoside-diphosphate reductase (UDP), EC 1.17.4.1
   Reduced thioredoxin + UDP -> DUDP + H2O + Oxidized thioredoxin  (cytosol)
   Genes: WP_014397930.1 or WP_014398183.1 or WP_014400209.1 or (WP_014395250.1 and WP_085960296.1)

Subsystem: Nucleotide Salvage Pathway